# Sp_032700_tnie targets (part 2 of 2)

Organism: Spinacia oleracea
Source: PlantRegMap
Method: promoter scan with the factor's binding motif, no further support

Genes with the motif in their promoter, continued:
Sp_010520_usnw, Sp_128170_kurc, Sp_043780_hhqt, Sp_208081z12885, Sp_167271z7311, Sp_167391z7342, Sp_097050_rxdn, Sp_164801z7046, Sp_165851z7212, Sp_183941z8742, Sp_113530_ircr, Sp_183991z8767, Sp_197351z10461, Sp_184141z8885, Sp_198660_eyww, Sp_207821z12289, Sp_184120_hfig, Sp_207821z12366, Sp_210211z16827, Sp_208231z13330, Sp_165851z7205, Sp_194601z10085, Sp_088950_hqqn, Sp_084860_msrg, Sp_208851z15265,
Sp_113750_gcft, Sp_164801z7044, Sp_208211z13264, Sp_063450_zcxn, Sp_103990_fyze, Sp_213691z18159, Sp_069410_tkgp, Sp_055180_jnzu, Sp_166900_jiso, Sp_074901z2608, Sp_208861z15301, Sp_206610_mdwo, Sp_171501z7590, Sp_208431z13954, Sp_023350_euic, Sp_187510_memx, Sp_014060_iuhk, Sp_207420_nutt, Sp_055620_kwhr, Sp_005341z231, Sp_208231z13298, Sp_199581z10841, Sp_175250_zfot, Sp_184121z8841, Sp_203680_xein,
Sp_082890_owak, Sp_164801z7107, Sp_018330_fooj, Sp_091170_pyqs, Sp_214541z18398, Sp_206261z12051, Sp_180011z8263, Sp_172121z7693, Sp_139811z5348, Sp_181300_sufe, Sp_187941z9181, Sp_212371z17949, Sp_164291z6913, Sp_203111z11515, Sp_208111z12888, Sp_202921z11346, Sp_184011z8808, Sp_164801z7060, Sp_181981z8494, Sp_208391z13864, Sp_208031z12577, Sp_186991z9102, Sp_187951z9210, Sp_184121z8846, Sp_071690_nyxs,
Sp_208231z13379, Sp_124260_sdwe, Sp_108980_apme, Sp_207821z12330, Sp_000591z22, Sp_187951z9206, Sp_207821z12363, Sp_164291z6905, Sp_013400_qwgu, Sp_204421z11739, Sp_009120_zetc, Sp_184141z8889, Sp_207821z12343, Sp_207801z12237, Sp_187941z9190, Sp_089321z3144, Sp_150031z5899, Sp_199041z10732, Sp_016030_kxym, Sp_209751z16525, Sp_205711z11969, Sp_067800_anrf, Sp_193600_ydow, Sp_189731z9508, Sp_166830_tofk,
Sp_063690_ughi, Sp_209131z15829, Sp_156101z6236, Sp_115790_sgpx, Sp_211361z17471, Sp_163811z6785, Sp_113730_qgnz, Sp_208431z13948, Sp_145920_fotd, Sp_043180_ctxq, Sp_166641z7279, Sp_209241z15989, Sp_111021z4140, Sp_081601z2864, Sp_113011z4291, Sp_164281z6871, Sp_026650_njzw, Sp_003730_kutw, Sp_100810_chyc, Sp_089040_oqme, Sp_157351z6354, Sp_208251z13613, Sp_183131z8590, Sp_124750_mwcf, Sp_207821z12313,
Sp_208801z15142, Sp_163760_tkwk, Sp_113331z4305, Sp_205140_yqdr, Sp_028050_hqff, Sp_208231z13348, Sp_014900_wney, Sp_181430_ukog, Sp_106010_nkzp, Sp_061690_zgsp, Sp_200990_henh, Sp_100040_zaaz, Sp_184740_ksfi, Sp_034161z1252, Sp_207811z12263, Sp_207831z12434, Sp_164781z7009, Sp_183980_psck, Sp_157240_ixnx, Sp_144551z5594, Sp_209751z16528, Sp_208251z13565, Sp_210271z16872, Sp_144290_xgmr, Sp_159180_fpcn,
Sp_183131z8597, Sp_033500_ihfk, Sp_208231z13403, Sp_063050_ujup, Sp_192461z9843, Sp_208731z14805, Sp_005341z242, Sp_107981z3985, Sp_115740_aqaa, Sp_211691z17666, Sp_208740_pxin, Sp_144990_xdcp, Sp_197561z10571, Sp_068670_zoqj, Sp_102791z3724, Sp_211670_qfwi, Sp_085781z3040, Sp_117920_sfpa, Sp_163811z6818, Sp_084230_fqwx, Sp_192461z9840, Sp_061320_nafw, Sp_165851z7197, Sp_209581z16334, Sp_208781z15071,
Sp_118370_wtnw, Sp_165851z7199, Sp_176041z8011, Sp_063010_gqfx, Sp_164301z6937, Sp_164781z7014, Sp_043010_ajko, Sp_208211z13220, Sp_045800_zxen, Sp_045670_uigm, Sp_132280_cdhh, Sp_195651z10281, Sp_202921z11416, Sp_111021z4171, Sp_021610_powa, Sp_196131z10347, Sp_134360_trya, Sp_070220_gcwx, Sp_193781z9993, Sp_188170_jjoh, Sp_209231z15969, Sp_179411z8194, Sp_207821z12349, Sp_207821z12315, Sp_211691z17658,
Sp_208031z12593, Sp_206241z12044, Sp_202921z11359, Sp_131290_rjfh, Sp_208781z14947, Sp_038380_qgwf, Sp_208981z15548, Sp_201951z11161, Sp_096560_khto, Sp_202921z11351, Sp_109310_tnui, Sp_010200_gmfp, Sp_209171z15844, Sp_159580_xikd, Sp_100760_jhjd, Sp_199581z10867, Sp_179411z8205, Sp_077090_sihd, Sp_000500_gprt, Sp_075261z2629, Sp_068760_tkdd, Sp_165851z7196, Sp_199591z10885, Sp_100590_qojs, Sp_202921z11443,
Sp_176220_wonz, Sp_208571z14392, Sp_033730_wmhf, Sp_204140_rroy, Sp_076510_ytkf, Sp_208501z14216, Sp_049250_qcrm, Sp_204011z11684, Sp_040621z1514, Sp_055420_dfes, Sp_020010_coop, Sp_208451z14019, Sp_208231z13425, Sp_064311z2284, Sp_027130_ogme, Sp_202921z11289, Sp_189301z9399, Sp_208951z15462, Sp_008680_odht, Sp_208231z13445, Sp_186271z9034, Sp_199591z10887, Sp_187941z9189, Sp_209211z15867, Sp_050290_ksim,
Sp_149940_zrou, Sp_165980_gyjy, Sp_189721z9449, Sp_049671z1812, Sp_184001z8790, Sp_157161z6323, Sp_078080_mcij, Sp_039060_fwxh, Sp_005710_gmkd, Sp_208251z13518, Sp_208231z13345, Sp_207821z12320, Sp_154730_oyuy, Sp_061951z2208, Sp_046181z1719, Sp_208801z15122, Sp_064741z2293, Sp_195631z10230, Sp_208990_tonn, Sp_208231z13395, Sp_208971z15504, Sp_209751z16524, Sp_075920_kwte, Sp_157341z6339, Sp_172320_kziq,
Sp_195651z10280, Sp_208251z13531, Sp_162390_snqy, Sp_012151z606, Sp_208211z13233, Sp_105790_qhsd, Sp_156101z6253, Sp_208351z13741, Sp_208441z13990, Sp_046160_iwzk, Sp_111021z4158, Sp_190361z9619, Sp_020180_sqec, Sp_208391z13829, Sp_118330_asnk, Sp_166950_himc, Sp_152230_cmxt, Sp_184001z8781, Sp_164281z6875, Sp_207821z12336, Sp_139811z5349, Sp_208231z13382, Sp_197730_stdt, Sp_154740_sycp, Sp_208971z15511,
Sp_207821z12414, Sp_054790_xkjy, Sp_067380_wguk, Sp_154841z6158, Sp_211801z17699, Sp_183131z8592, Sp_058340_owmy, Sp_202921z11268, Sp_202921z11329, Sp_192461z9847, Sp_164301z6951, Sp_013391z654, Sp_050090_idgi, Sp_184141z8878, Sp_171651z7642, Sp_203551z11599, Sp_001691z63, Sp_192471z9876, Sp_208231z13324, Sp_208551z14268, Sp_174130_snxh, Sp_209771z16553, Sp_143540_gccf, Sp_009760_xpro, Sp_208431z13931,
Sp_199601z10908, Sp_208261z13628, Sp_157361z6388, Sp_124040_gyxo, Sp_103540_mdpi, Sp_199591z10906, Sp_184001z8779, Sp_164801z7103, Sp_192441z9818, Sp_090971z3214, Sp_208391z13838, Sp_088510_fdoz, Sp_207821z12324, Sp_100070_xgoy, Sp_208441z13963, Sp_190351z9591, Sp_005331z204, Sp_085090_frof, Sp_206191z12012, Sp_005341z235, Sp_192471z9875, Sp_164301z6954, Sp_164291z6929, Sp_061960_hxsn, Sp_207821z12323,
Sp_208211z13249, Sp_208431z13928, Sp_189211z9369, Sp_187951z9209, Sp_163060_ynmk, Sp_153001z6038, Sp_042540_oajp, Sp_112571z4259, Sp_208041z12694, Sp_153921z6082, Sp_206710_gmkh, Sp_110680_hdit, Sp_208031z12557, Sp_171651z7655, Sp_208251z13577, Sp_168490_oumu, Sp_203981z11668, Sp_164801z7110, Sp_203510_prnc, Sp_180660_wrjg, Sp_179411z8198, Sp_035291z1357, Sp_029810_xuga, Sp_199600_jmue, Sp_208231z13442,
Sp_169791z7455, Sp_184141z8880, Sp_007341z441, Sp_125350_tjxn, Sp_112100_cgrq, Sp_081700_neck, Sp_200991z11055, Sp_213751z18174, Sp_053470_agdp, Sp_083210_atpo, Sp_180181z8291, Sp_171501z7599, Sp_106240_kgmy, Sp_117310_npsj, Sp_005351z383, Sp_130150_wfrp, Sp_174021z7853, Sp_208811z15154, Sp_208480_tswm, Sp_164801z7051, Sp_208231z13349, Sp_027490_oqoo, Sp_209831z16602, Sp_215960_sitf, Sp_158811z6460,
Sp_201421z11093, Sp_071911z2515, Sp_208271z13644, Sp_192461z9837, Sp_094541z3385, Sp_178571z8154, Sp_074750_tphs, Sp_164301z6950, Sp_098120_kycr, Sp_208181z13082, Sp_062271z2217, Sp_202921z11336, Sp_171651z7638, Sp_154210_azqs, Sp_005331z221, Sp_122230_wuut, Sp_056380_ozhy, Sp_005351z287, Sp_171811z7672, Sp_208761z14845, Sp_027330_oiog, Sp_171291z7543, Sp_208781z14956, Sp_065700_esgu, Sp_080350_zswx,
Sp_208491z14105, Sp_014540_zkxz, Sp_134961z5146, Sp_208231z13392, Sp_158440_eusz, Sp_175420_ayyz, Sp_171291z7542, Sp_194150_yhnc, Sp_192441z9821, Sp_187441z9152, Sp_087900_kyzu, Sp_171291z7532, Sp_111660_oyae, Sp_072330_jtta, Sp_207750_zroo, Sp_111090_giwt, Sp_208781z14975, Sp_180420_ewnq, Sp_208801z15119, Sp_042470_zgtq, Sp_119710_emck, Sp_134070_uhns, Sp_208071z12758, Sp_135340_xigx, Sp_096870_jxdz,
Sp_208041z12603, Sp_121150_etdz, Sp_009841z511, Sp_168610_ynpz, Sp_085350_pxjs, Sp_005351z367, Sp_208431z13921, Sp_180181z8301, Sp_013610_mgid, Sp_032770_crrz, Sp_152351z6014, Sp_174021z7826, Sp_207821z12419, Sp_128800_guxj, Sp_208201z13158, Sp_016710_trks, Sp_148410_oqmg, Sp_094270_jera, Sp_164291z6934, Sp_071080_rkqw, Sp_214271z18326, Sp_205811z11977, Sp_203931z11651, Sp_112571z4258, Sp_199581z10836,
Sp_158811z6506, Sp_167161z7297, Sp_114730_reqy, Sp_171370_xsqw, Sp_208351z13745, Sp_205581z11939, Sp_171501z7598, Sp_202921z11372, Sp_208951z15482, Sp_164801z7063, Sp_157361z6381, Sp_183981z8757, Sp_073240_zxkt, Sp_164301z6948, Sp_005341z233, Sp_208351z13759, Sp_131210_hggs, Sp_208211z13263, Sp_191930_rtss, Sp_131330_pwyu, Sp_205331z11917, Sp_208241z13471, Sp_078990_tykx, Sp_208231z13386, Sp_208251z13530,
Sp_151341z5953, Sp_179411z8197, Sp_005331z190, Sp_198131z10635, Sp_025710_ards, Sp_031220_eepi, Sp_167780_haik, Sp_104921z3802, Sp_055930_nwqt, Sp_125370_nfns, Sp_013781z670, Sp_208391z13876, Sp_071780_hjrg, Sp_206330_smde, Sp_215041z18464, Sp_164801z7101, Sp_190351z9592, Sp_138000_xtnq, Sp_204411z11727, Sp_092311z3280, Sp_179411z8195, Sp_195631z10232, Sp_162670_hzuh, Sp_202921z11371, Sp_164781z7027,
Sp_048160_pwws, Sp_037680_fxrq, Sp_187951z9197, Sp_201421z11090, Sp_164920_emoj, Sp_158811z6497, Sp_180740_resy, Sp_075131z2618, Sp_161651z6664, Sp_106980_orri, Sp_196740_rikn, Sp_148561z5821, Sp_189721z9471, Sp_208031z12553, Sp_158811z6481, Sp_129710_tscq, Sp_208041z12613, Sp_212990_zwms, Sp_207821z12314, Sp_186480_ipmh, Sp_106170_fhfr, Sp_055071z1995, Sp_103280_mits, Sp_075281z2647, Sp_208731z14814,
Sp_202921z11328, Sp_208041z12622, Sp_208391z13840, Sp_078220_ttfu, Sp_202230_fhro, Sp_191710_swdk, Sp_016210_euey, Sp_208441z13980, Sp_174670_kisf, Sp_205711z11967, Sp_173361z7770, Sp_208251z13587, Sp_164291z6922, Sp_208211z13267, Sp_093880_nnsw, Sp_171821z7676, Sp_127351z4850, Sp_008550_pprc, Sp_183981z8748, Sp_208211z13242, Sp_063090_jhxo, Sp_146661z5704, Sp_196181z10351, Sp_200001z10967, Sp_215111z18469,
Sp_062660_tkzf, Sp_208351z13749, Sp_208491z14111, Sp_208201z13209, Sp_028961z1078, Sp_083590_arnq, Sp_212961z18079, Sp_207821z12322, Sp_171651z7630, Sp_021021z859, Sp_208001z12488, Sp_072920_erug, Sp_167271z7318, Sp_202921z11415, Sp_204431z11755, Sp_208731z14804, Sp_202921z11390, Sp_010981z573, Sp_158811z6491, Sp_180171z8285, Sp_207821z12409, Sp_164801z7129, Sp_116870_yuti, Sp_083510_fzfq, Sp_210330_znqm,
Sp_162960_ieoz, Sp_197351z10457, Sp_192471z9866, Sp_083461z2957, Sp_209751z16534, Sp_151990_chpm, Sp_205711z11968, Sp_199591z10901, Sp_125360_wakk, Sp_049730_dsjn, Sp_088020_turr, Sp_180181z8293, Sp_164281z6888, Sp_208211z13289, Sp_197351z10454, Sp_026860_hitp, Sp_088641z3133, Sp_184121z8870, Sp_123650_pamn, Sp_208781z14943, Sp_050910_kncz, Sp_164801z7130, Sp_036380_yqtj, Sp_115001z4383, Sp_164301z6960,
Sp_140860_cwtn, Sp_208731z14806, Sp_188520_curt, Sp_208731z14809, Sp_208391z13854, Sp_174021z7864, Sp_164791z7034, Sp_207821z12355, Sp_197430_kjqj, Sp_168321z7387, Sp_199571z10820, Sp_174550_xkie, Sp_164801z7115, Sp_088940_ipna, Sp_101480_sqwo, Sp_204011z11690, Sp_033660_jsnc, Sp_208801z15100, Sp_208041z12643, Sp_177100_gthh, Sp_204431z11756, Sp_209591z16347, Sp_183151z8638, Sp_185850_krch, Sp_208271z13645,
Sp_137270_redw, Sp_180671z8355, Sp_085240_krhh, Sp_041060_tpxf, Sp_157351z6351, Sp_207821z12321, Sp_192481z9894, Sp_192441z9816, Sp_208471z14084, Sp_173461z7778, Sp_208761z14853, Sp_093641z3352, Sp_154841z6125, Sp_179411z8193, Sp_164801z7119, Sp_192280_yksy, Sp_191301z9718, Sp_026420_kkkq, Sp_134880_epyd, Sp_139970_umio, Sp_208851z15266, Sp_208231z13311, Sp_193911z10043, Sp_202921z11323, Sp_044911z1691,
Sp_060380_arsd, Sp_180171z8282, Sp_205790_jtey, Sp_171651z7654, Sp_215111z18474, Sp_171481z7585, Sp_208351z13750, Sp_151801z5986, Sp_192441z9820, Sp_183501z8711, Sp_069080_qhkr, Sp_150590_jesg, Sp_208201z13208, Sp_155371z6200, Sp_202921z11353, Sp_064720_eahy, Sp_005351z337, Sp_099590_hchz, Sp_009630_qwku, Sp_129210_pkck, Sp_076430_rcgi, Sp_202371z11208, Sp_098251z3535, Sp_162400_ydym, Sp_190490_akoz,
Sp_173220_qxoi, Sp_194801z10131, Sp_174021z7848, Sp_106961z3872, Sp_171501z7588, Sp_202921z11421, Sp_067750_fypg, Sp_208231z13368, Sp_207801z12232, Sp_085480_fpin, Sp_115730_uyfu, Sp_181351z8422, Sp_164291z6920, Sp_036630_asdp, Sp_164801z7047, Sp_157040_pzdo, Sp_156101z6274, Sp_137731z5264, Sp_071040_wfjy, Sp_181981z8483, Sp_091210_nnor, Sp_144011z5562, Sp_194801z10115, Sp_208391z13873, Sp_163440_fyrr,
Sp_208031z12508, Sp_039510_okya, Sp_169771z7450, Sp_051310_jogc, Sp_129241z4916, Sp_199041z10733, Sp_025821z999, Sp_000100_icuw, Sp_164801z7058, Sp_164281z6892, Sp_055860_gess, Sp_124320_mkxg, Sp_210531z17137, Sp_023020_fsjn, Sp_208261z13630, Sp_208391z13822, Sp_192471z9856, Sp_094600_ngrt, Sp_208201z13198, Sp_054341z1976, Sp_005341z243, Sp_147510_ykzu, Sp_169790_ixyo, Sp_193091z9949, Sp_187071z9116,
Sp_208431z13920, Sp_053361z1933, Sp_208491z14116, Sp_167271z7333, Sp_184121z8854, Sp_207821z12397, Sp_015370_rsra, Sp_107011z3875, Sp_210831z17292, Sp_010101z526, Sp_174031z7871, Sp_197531z10520, Sp_129010_fpak, Sp_073720_zoow, Sp_192760_ipzu, Sp_208191z13111, Sp_204400_aegm, Sp_208391z13806, Sp_020100_pjjj, Sp_050450_wxxk, Sp_153380_yixq, Sp_208141z12937, Sp_040670_sodr, Sp_207821z12386, Sp_052231z1897,
Sp_215920_chnc, Sp_208981z15546, Sp_156101z6240, Sp_208781z14953, Sp_174021z7843, Sp_207811z12267, Sp_084800_sqmq, Sp_041120_iasz, Sp_063140_zgkh, Sp_060530_sxdk, Sp_208491z14115, Sp_208120_maqg, Sp_172980_wdxy, Sp_199190_hzce, Sp_145740_gwrq, Sp_207811z12254, Sp_216750_sdgg, Sp_041791z1575, Sp_020240_xaiq, Sp_010880_magk, Sp_194510_tznd, Sp_189821z9522, Sp_162971z6731, Sp_196100_tjuw, Sp_181160_esdi,
Sp_160711z6624, Sp_208251z13517, Sp_042061z1590, Sp_208661z14644, Sp_164291z6919, Sp_184121z8851, Sp_163811z6825, Sp_045110_roer, Sp_120360_waqr, Sp_099060_qwhu, Sp_210351z16961, Sp_195631z10238, Sp_208391z13869, Sp_205610_gsdr, Sp_182340_oedc, Sp_165851z7220, Sp_165901z7223, Sp_167010_pgtg, Sp_176880_swqf, Sp_208731z14800, Sp_128880_usrc, Sp_208571z14431, Sp_183131z8582, Sp_014090_tids, Sp_030930_jumq,
Sp_208351z13732, Sp_092311z3283, Sp_071550_ayir, Sp_171301z7563, Sp_013240_hjeo, Sp_208031z12572, Sp_071101z2472, Sp_043460_ship, Sp_193781z10027, Sp_112610_spgm, Sp_128060_jjde, Sp_184440_zjec, Sp_193801z10038, Sp_208251z13574, Sp_204011z11691, Sp_208251z13569, Sp_202921z11442, Sp_071450_mpfn, Sp_180011z8265, Sp_006490_jnci, Sp_197551z10544, Sp_207801z12239, Sp_182220_jxzj, Sp_205711z11964, Sp_174970_yypf,
Sp_199581z10859, Sp_209081z15729, Sp_156101z6244, Sp_121450_ixur, Sp_198211z10646, Sp_005331z226, Sp_090651z3199, Sp_196711z10391, Sp_208041z12610, Sp_052420_xfts, Sp_088540_cthi, Sp_208041z12677, Sp_163811z6786, Sp_209241z15979, Sp_183911z8736, Sp_164801z7117, Sp_209241z15977, Sp_192461z9836, Sp_045360_oedz, Sp_199041z10743, Sp_148140_iayi, Sp_212141z17854, Sp_092311z3288, Sp_034161z1277, Sp_202921z11420,
Sp_046941z1745, Sp_212571z18014, Sp_194801z10120, Sp_209351z16180, Sp_166171z7241, Sp_208231z13378, Sp_066411z2344, Sp_208961z15497, Sp_209751z16521, Sp_119501z4541, Sp_188691z9291, Sp_206571z12071, Sp_157351z6347, Sp_194801z10121, Sp_029060_anqd, Sp_032460_cjhx, Sp_122770_mfco, Sp_107211z3908, Sp_169771z7452, Sp_005331z218, Sp_197351z10460, Sp_184000_eoxe, Sp_202921z11379, Sp_208041z12676, Sp_034161z1295,
Sp_207481z12174, Sp_041091z1527, Sp_197350_ofxy, Sp_190361z9624, Sp_208031z12585, Sp_074601z2596, Sp_105850_nwow, Sp_120560_wjhf, Sp_032030_kpdw, Sp_165511z7167, Sp_144311z5577, Sp_180671z8353, Sp_193080_qfpo, Sp_119371z4535, Sp_208440_fdks, Sp_208231z13364, Sp_200661z11022, Sp_043250_ocjx, Sp_207811z12247, Sp_127351z4842, Sp_017360_icen, Sp_207821z12327, Sp_207801z12235, Sp_004800_cygj, Sp_029261z1092,
Sp_209351z16188, Sp_149680_ahwk, Sp_171651z7652, Sp_208971z15524, Sp_201421z11095, Sp_089981z3167, Sp_111661z4212, Sp_190361z9617, Sp_185490_zyff, Sp_159050_jowg, Sp_085400_xghc, Sp_005341z263, Sp_189821z9521, Sp_208041z12630, Sp_180671z8369, Sp_197720_oynz, Sp_183151z8642, Sp_192461z9848, Sp_034711z1340, Sp_077140_dpes, Sp_208391z13844, Sp_071960_gkqx, Sp_016611z748, Sp_209831z16615, Sp_178711z8161,
Sp_081530_scku, Sp_157540_unnj, Sp_052920_kmxd, Sp_213121z18099, Sp_090360_cikx, Sp_184121z8868, Sp_190230_hppc, Sp_208981z15538, Sp_167350_oeux, Sp_208801z15127, Sp_211021z17370, Sp_034161z1286, Sp_018600_jxnh, Sp_202921z11350, Sp_209281z16130, Sp_191890_qodr, Sp_192441z9832, Sp_034161z1254, Sp_153021z6044, Sp_141540_ypaz, Sp_102211z3700, Sp_003950_grpd, Sp_049030_mrjg, Sp_179411z8200, Sp_135890_jdtt,
Sp_183981z8758, Sp_177990_aopn, Sp_017420_jknj, Sp_184141z8891, Sp_164301z6962, Sp_137010_hypp, Sp_114160_oiaw, Sp_029080_pqse, Sp_154841z6143, Sp_118720_doqw, Sp_167271z7323, Sp_208781z14968, Sp_210581z17203, Sp_208391z13836, Sp_182680_dmom, Sp_197551z10546, Sp_202921z11361, Sp_117330_zsjj, Sp_115100_egpq, Sp_154170_nywa, Sp_083391z2934, Sp_189731z9487, Sp_208431z13957, Sp_171501z7602, Sp_202921z11435,
Sp_201741z11127, Sp_138211z5281, Sp_208251z13525, Sp_197351z10464, Sp_056670_ocod, Sp_034161z1327, Sp_184001z8793, Sp_184001z8792, Sp_105720_cqux, Sp_173440_noph, Sp_075360_rgfm, Sp_174021z7857, Sp_164690_gadr, Sp_136411z5204, Sp_144710_mpfr, Sp_176041z8002, Sp_075050_rnth, Sp_167261z7302, Sp_208041z12659, Sp_208971z15505, Sp_199571z10810, Sp_208351z13752, Sp_208801z15128, Sp_010291z538, Sp_005331z228,
Sp_208731z14808, Sp_197531z10521, Sp_093080_feat, Sp_096720_tgee, Sp_207821z12396, Sp_199581z10837, Sp_209241z15991, Sp_005331z189, Sp_202921z11382, Sp_196920_ymht, Sp_112571z4247, Sp_190530_yhwc, Sp_066970_zmxi, Sp_208331z13683, Sp_075281z2646, Sp_153090_pzof, Sp_208981z15535, Sp_112571z4250, Sp_204411z11730, Sp_112571z4260, Sp_208041z12626, Sp_212630_qfog, Sp_104671z3788, Sp_190351z9594, Sp_111390_dnnq,
Sp_057140_ohgj, Sp_211820_gknm, Sp_099370_juto, Sp_101510_hrzq, Sp_208491z14126, Sp_112780_jroi, Sp_078521z2717, Sp_206751z12107, Sp_208211z13262, Sp_183131z8623, Sp_205250_aeai, Sp_018921z813, Sp_171651z7640, Sp_145770_caao, Sp_030151z1115, Sp_044380_zest, Sp_208971z15533, Sp_133641z5099, Sp_208431z13929, Sp_214400_erpf, Sp_198740_jsxe, Sp_017200_ypep, Sp_208241z13469, Sp_164301z6943, Sp_211231z17412,
Sp_192241z9782, Sp_157361z6372, Sp_158590_ykrn, Sp_208851z15270, Sp_039010_prsu, Sp_092311z3291, Sp_177680_iqhe, Sp_147371z5743, Sp_208231z13421, Sp_117350_srim, Sp_005351z336, Sp_007911z456, Sp_189721z9435, Sp_205091z11885, Sp_195340_mcpp, Sp_012481z626, Sp_208391z13808, Sp_108420_xrzx, Sp_119561z4544, Sp_199591z10893, Sp_125710_zyhf, Sp_009250_pijj, Sp_208041z12668, Sp_197531z10536, Sp_183131z8617,
Sp_123810_twmu, Sp_092700_ujtc, Sp_201421z11088, Sp_017900_gixk, Sp_157361z6371, Sp_211301z17445, Sp_187690_iykj, Sp_021480_jacy, Sp_208251z13519, Sp_208551z14298, Sp_193801z10037, Sp_209180_otqx, Sp_184801z8934, Sp_199581z10864, Sp_208471z14080, Sp_005331z195, Sp_208391z13832, Sp_184141z8883, Sp_111021z4143, Sp_084410_usye, Sp_164781z7016, Sp_153260_qumn, Sp_005351z362, Sp_164301z6957, Sp_208351z13757,
Sp_112571z4257, Sp_145401z5638, Sp_005351z356, Sp_067931z2374, Sp_012050_nrcp, Sp_185190_momy, Sp_038150_gmst, Sp_208811z15156, Sp_202791z11247, Sp_134040_ztgy, Sp_208971z15512, Sp_208001z12491, Sp_032910_kezp, Sp_015410_nafq, Sp_202931z11460, Sp_193781z10016, Sp_208231z13400, Sp_102730_uexw, Sp_175011z7944, Sp_165851z7202, Sp_015880_yuak, Sp_208001z12475, Sp_043581z1655, Sp_096400_wtuh, Sp_208231z13443,
Sp_151801z5989, Sp_062380_egqt, Sp_019230_oihr, Sp_207821z12413, Sp_213810_qrrd, Sp_177320_psma, Sp_165390_zaew, Sp_196671z10384, Sp_208231z13423, Sp_034161z1292, Sp_042880_ghyg, Sp_038211z1451, Sp_174490_dgxn, Sp_002320_eapm, Sp_175480_qonh, Sp_199590_tkrp, Sp_186501z9063, Sp_092390_kekm, Sp_208231z13387, Sp_195651z10286, Sp_209231z15959, Sp_197531z10524, Sp_189731z9478, Sp_037110_jhxt, Sp_005351z366,
Sp_189301z9397, Sp_111700_hsfx, Sp_010010_hteg, Sp_208760_uxgc, Sp_132701z5058, Sp_192480_ahxx, Sp_164801z7056, Sp_132981z5068, Sp_205711z11958, Sp_208811z15157, Sp_180011z8259, Sp_052750_rqhp, Sp_002390_ttfp, Sp_182730_xmgx, Sp_062200_dpda, Sp_044480_zmat, Sp_173561z7790, Sp_127351z4845, Sp_197221z10442, Sp_208231z13407, Sp_209241z15984, Sp_208211z13236, Sp_208231z13380, Sp_208491z14106, Sp_095610_fqnu,
Sp_044660_yikp, Sp_068070_suto, Sp_184121z8857, Sp_092311z3275, Sp_207821z12305, Sp_207801z12238, Sp_081390_ngga, Sp_191050_ykma, Sp_211550_nhdn, Sp_021341z870, Sp_165850_qjux, Sp_158400_jtmy, Sp_191720_dkaf, Sp_125571z4753, Sp_213030_wcxj, Sp_208441z13971, Sp_154750_xahi, Sp_208971z15515, Sp_035281z1353, Sp_208231z13393, Sp_099000_xfxz, Sp_210531z17136, Sp_171821z7678, Sp_143500_sfod, Sp_208231z13334,
Sp_114920_omtz, Sp_117760_mxmy, Sp_192471z9869, Sp_165851z7208, Sp_065000_ajgu, Sp_005351z290, Sp_202921z11432, Sp_121380_qfgc, Sp_202921z11388, Sp_111580_xngn, Sp_208241z13463, Sp_140911z5429, Sp_046270_gqup, Sp_208951z15464, Sp_174170_kykt, Sp_207831z12423, Sp_208351z13738, Sp_208781z14976, Sp_192891z9939, Sp_208111z12889, Sp_167271z7330, Sp_156101z6254, Sp_110830_qnkm, Sp_184141z8881, Sp_207821z12295,
Sp_207821z12328, Sp_164801z7055, Sp_208251z13579, Sp_209581z16337, Sp_209071z15698, Sp_208921z15396, Sp_171651z7650, Sp_208001z12474, Sp_096131z3440, Sp_194801z10140, Sp_116440_utnr, Sp_020530_msda, Sp_063400_qmxz, Sp_197400_tptq, Sp_003080_gigj, Sp_194660_ejtp, Sp_208251z13581, Sp_168390_nkxx, Sp_046731z1737, Sp_171301z7565, Sp_052670_kzxq, Sp_147381z5744, Sp_058990_hqhs, Sp_208471z14081, Sp_030970_xohc,
Sp_199571z10812, Sp_182681z8541, Sp_066840_mjnm, Sp_185281z8970, Sp_098230_jrtf, Sp_022540_rgei, Sp_192240_gtuc, Sp_180011z8257, Sp_179411z8206, Sp_087100_jyhq, Sp_184141z8886, Sp_208261z13629, Sp_208211z13258, Sp_208781z15077, Sp_155860_sged, Sp_065590_didw, Sp_077950_eczu, Sp_180181z8289, Sp_153480_qkxk, Sp_152110_cuyk, Sp_139070_ezry, Sp_216230_yhzj, Sp_202921z11410, Sp_073191z2562, Sp_195631z10221,
Sp_193810_dkjg, Sp_062450_shtp, Sp_086910_jkyn, Sp_187901z9173, Sp_039840_utkd, Sp_208181z13073, Sp_135021z5151, Sp_111060_ymdp, Sp_208071z12834, Sp_192820_yzuj, Sp_061340_haje, Sp_195651z10279, Sp_052040_kgya, Sp_171780_sxmn, Sp_171301z7549, Sp_164291z6925, Sp_199860_rmdf, Sp_179411z8199, Sp_027790_tphi, Sp_208201z13195, Sp_208231z13356, Sp_047070_mwwm, Sp_178911z8173, Sp_190351z9603, Sp_068150_xuod,
Sp_047621z1756, Sp_025910_ndto, Sp_014710_uwdh, Sp_015151z708, Sp_008500_nhzm, Sp_164301z6955, Sp_158761z6449, Sp_051250_hkid, Sp_208431z13961, Sp_005331z198, Sp_215321z18504, Sp_208201z13206, Sp_015471z720, Sp_208571z14420, Sp_207821z12350, Sp_032540_yzdj, Sp_121830_hdjh, Sp_208231z13446, Sp_082861z2920, Sp_157361z6366, Sp_176041z8001, Sp_012430_xduz, Sp_208271z13643, Sp_158811z6498, Sp_208491z14112,
Sp_211401z17517, Sp_148690_xaog, Sp_013101z642, Sp_005351z327, Sp_147150_ehsq, Sp_164801z7099, Sp_145861z5668, Sp_007500_zpkm, Sp_208311z13655, Sp_129740_zedu, Sp_199601z10918, Sp_164301z6949, Sp_154240_xkhk, Sp_080210_sqai, Sp_164281z6869, Sp_052490_ugci, Sp_086290_hkkq, Sp_204421z11738, Sp_073670_phsg, Sp_039580_iyyu, Sp_208261z13624, Sp_031980_zxjq, Sp_176440_onxp, Sp_194300_miud, Sp_176670_gxpo,
Sp_075570_zdef, Sp_208121z12911, Sp_005341z248, Sp_107311z3958, Sp_207631z12199, Sp_088090_kojk, Sp_137151z5246, Sp_210461z17078, Sp_197360_ojxs, Sp_167261z7303, Sp_157350_hukt, Sp_058000_omdg, Sp_090660_xerf, Sp_164291z6917, Sp_192481z9903, Sp_194801z10122, Sp_111021z4152, Sp_146070_psaz, Sp_172360_cszh, Sp_041001z1525, Sp_042741z1630, Sp_125840_wchp, Sp_107601z3966, Sp_208181z13089, Sp_171501z7597,
Sp_194801z10114, Sp_045470_sewy, Sp_174230_idom, Sp_208181z13031, Sp_167411z7344, Sp_091160_ruoa, Sp_109840_wtzj, Sp_090420_phes, Sp_199041z10730, Sp_178010_gpry, Sp_208231z13457, Sp_011290_yfwr, Sp_083461z2965, Sp_079231z2746, Sp_202921z11383, Sp_156101z6246, Sp_118400_rfrr, Sp_165851z7206, Sp_202931z11463, Sp_130590_atax, Sp_208231z13303, Sp_058390_qrtx, Sp_208431z13962, Sp_178310_hsxu, Sp_207821z12282,
Sp_065140_ejec, Sp_179411z8202, Sp_005351z345, Sp_171291z7539, Sp_149740_mimh, Sp_208181z13078, Sp_154841z6128, Sp_192441z9809, Sp_207841z12440, Sp_156101z6247, Sp_192441z9807, Sp_207821z12353, Sp_208871z15312, Sp_089750_scwm, Sp_166570_usfs, Sp_158811z6475, Sp_024731z964, Sp_034161z1281, Sp_006030_fgug, Sp_210341z16958, Sp_067040_uhac, Sp_208971z15532, Sp_207821z12329, Sp_093281z3333, Sp_109710_fhsh,
Sp_180011z8255, Sp_214011z18252
